Photosynthesis > photophosphorylation > chlororespiration > NADH dehydrogenase-like (NDH) complex > subcomplex B > component PnsB2/NDF2
Triticum turgidum, MapMan bin assignment (PLAZA 5.0)

Identifier: 1.1.8.1.3.2
Parent bin: Photosynthesis > photophosphorylation > chlororespiration > NADH dehydrogenase-like (NDH) complex > subcomplex B

Genes assigned to this bin (2):
- TRITD4Bv1G162960
- TRITD4Av1G010540
